Nucleotide Metabolism in Desulfurobacterium atlanticum DSM 15668
Subsystem of EMBL GEMs Desulfurobacterium atlanticum DSM 15668, a genome-scale metabolic model of Desulfurobacterium atlanticum DSM 15668. It holds 4 reactions and 4 genes.
The model file names no subsystems; reactions are grouped by the subsystem or pathway that their identifiers have in BiGG, VMH, KEGG or MetaCyc, so a group may be only a fragment of its pathway.

- AMP + Inorganic triphosphate <-> ADP + Diphosphate in the cytosol. Adenylate kinase (Inorganic triphosphate) (EC 2.7.4.3), encoded by WP_089323406.1.
- CMP + H+ + H2O -> Ammonium + UMP in the cytosol. CMP deaminase (EC 3.5.4.12), encoded by WP_089322768.1.
- ATP + Ammonium + UTP -> ADP + CTP + 2 H+ + Phosphate in the cytosol. CTP synthase  NH3 (EC 6.3.4.2), encoded by WP_089323106.1.
- H+ + H2O + 5-Methylcytosine <-> Ammonium + Thymine in the cytosol. 5-Methylcytosine aminohydrolase (EC 3.5.4.1), encoded by WP_089323237.1.